Lipoic acid metabolism - Alkalibacter rhizosphaerae
KEGG pathway alka00785
Organism: Alkalibacter rhizosphaerae (Prokaryotes > Bacteria > Clostridia > Alkalibacter)
The steps and any description are KEGG's general ones. This genome's genes are matched to them by orthology.
Class: Metabolism > Metabolism of cofactors and vitamins

[Lipoic acid biosynthesis, plants and bacteria, octanoyl-ACP => dihydrolipoyl-E2/H (module M00881, complete in this genome)]
1. Octanoyl-[acp] => [Lipoyl-carrier protein E2]-N6-octanoyl-L-lysine. Octanoyl-[acp] + Lipoyl-carrier protein E2 <=> [Lipoyl-carrier protein E2]-N6-octanoyl-L-lysine + Acyl-carrier protein (R12427, EC 2.3.1.181). Catalysed by lipoyl(octanoyl) transferase: lipB (J0B03_12130).
2. [Lipoyl-carrier protein E2]-N6-octanoyl-L-lysine => Enzyme N6-(dihydrolipoyl)lysine. [Lipoyl-carrier protein E2]-N6-octanoyl-L-lysine + [Fe-S] cluster scaffold protein carrying a [4Fe-4S]2+ cluster + 2 S-Adenosyl-L-methionine + 2 Reduced [2Fe-2S] ferredoxin + 8 H+ <=> Enzyme N6-(dihydrolipoyl)lysine + [Fe-S] cluster scaffold protein + 2 Hydrogen sulfide + 4 Fe2+ + 2 L-Methionine + 2 5'-Deoxyadenosine + 2 Oxidized [2Fe-2S] ferredoxin (R12423, EC 2.8.1.8). Catalysed by lipoyl synthase: lipA (J0B03_12135).
3. From the substrate of step 1: Octanoyl-[acp] => [Glycine cleavage system H]-N6-octanoyl-L-lysine. Octanoyl-[acp] + Glycine cleavage system H <=> [Glycine cleavage system H]-N6-octanoyl-L-lysine + Acyl-carrier protein (R12428, EC 2.3.1.181). Catalysed by lipoyl(octanoyl) transferase: lipB.
4. [Glycine cleavage system H]-N6-octanoyl-L-lysine => Dihydrolipoylprotein. [Glycine cleavage system H]-N6-octanoyl-L-lysine + [Fe-S] cluster scaffold protein carrying a [4Fe-4S]2+ cluster + 2 S-Adenosyl-L-methionine + 2 Reduced [2Fe-2S] ferredoxin + 8 H+ <=> Dihydrolipoylprotein + [Fe-S] cluster scaffold protein + 2 Hydrogen sulfide + 4 Fe2+ + 2 L-Methionine + 2 5'-Deoxyadenosine + 2 Oxidized [2Fe-2S] ferredoxin (R12424, EC 2.8.1.8). Catalysed by lipoyl synthase: lipA.

[Glycine cleavage system (module M00621, partly present)]
1. Glycine + Lipoylprotein => [Protein]-S8-aminomethyldihydrolipoyllysine + CO2. Reaction R03425. No gene is listed for this step.
2. [Protein]-S8-aminomethyldihydrolipoyllysine + Tetrahydrofolate <=> Dihydrolipoylprotein + 5,10-Methylenetetrahydrofolate + Ammonia (R04125, EC 2.1.2.10). Catalysed by glycine cleavage system T protein (aminomethyltransferase): J0B03_07460.
3. Dihydrolipoylprotein <=> Lipoylprotein. Dihydrolipoylprotein + NAD+ <=> Lipoylprotein + NADH + H+ (R03815, EC 1.8.1.4). Catalysed by dihydrolipoyl dehydrogenase: lpdA (J0B03_09980).
4. From the substrate of step 2: Glycine + Tetrahydrofolate => Ammonia + 5,10-Methylenetetrahydrofolate. Glycine + Tetrahydrofolate + NAD+ <=> 5,10-Methylenetetrahydrofolate + Ammonia + CO2 + NADH + H+ (R01221, EC 1.4.1.27). Catalysed by dihydrolipoyl dehydrogenase: lpdA; glycine cleavage system T protein (aminomethyltransferase): J0B03_07460.

[Further reactions]
- [Dihydrolipoyllysine-residue acetyltransferase] S-acetyldihydrolipoyllysine => Acetyl-CoA + Enzyme N6-(dihydrolipoyl)lysine. Acetyl-CoA + Enzyme N6-(dihydrolipoyl)lysine <=> CoA + [Dihydrolipoyllysine-residue acetyltransferase] S-acetyldihydrolipoyllysine (R02569, EC 2.3.1.12). Catalysed by pyruvate dehydrogenase E2 component (dihydrolipoyllysine-residue acetyltransferase): J0B03_09975.
- Enzyme N6-(dihydrolipoyl)lysine <=> Enzyme N6-(lipoyl)lysine. Enzyme N6-(dihydrolipoyl)lysine + NAD+ <=> Enzyme N6-(lipoyl)lysine + NADH + H+ (R07618, EC 1.8.1.4). Catalysed by dihydrolipoyl dehydrogenase: lpdA.
- (R)-Lipoate => Lipoyl-AMP. ATP + (R)-Lipoate <=> Diphosphate + Lipoyl-AMP (R07770, EC 6.3.1.20). Catalysed by lipoate---protein ligase: J0B03_11970.
- Octanoic acid => [Lipoyl-carrier protein E2]-N6-octanoyl-L-lysine. ATP + Octanoic acid + Lipoyl-carrier protein E2 <=> [Lipoyl-carrier protein E2]-N6-octanoyl-L-lysine + AMP + Diphosphate (R12429, EC 6.3.1.20). Catalysed by lipoate---protein ligase: J0B03_11970.
- (R)-Lipoate => Lipoylprotein. ATP + (R)-Lipoate + Glycine cleavage system H <=> Lipoylprotein + AMP + Diphosphate (R12433, EC 6.3.1.20). Catalysed by lipoate---protein ligase: J0B03_11970.
- Dihydrolipoate => Dihydrolipoyl-AMP. ATP + Dihydrolipoate <=> Dihydrolipoyl-AMP + Diphosphate (R12434). Catalysed by lipoate---protein ligase: J0B03_11970.
- (R)-Lipoate => Enzyme N6-(lipoyl)lysine. ATP + (R)-Lipoate + Lipoyl-carrier protein E2 <=> Enzyme N6-(lipoyl)lysine + AMP + Diphosphate (R12449, EC 6.3.1.20). Catalysed by lipoate---protein ligase: J0B03_11970.

[Modules complete in this genome]
- Pyruvate oxidation, pyruvate => acetyl-CoA (M00307)
- Lipoic acid biosynthesis, plants and bacteria, octanoyl-ACP => dihydrolipoyl-E2/H (M00881)
